Chlorophyll a biosynthesis I

Organism: Marchantia polymorpha
Source: Plant Reactome R-MPO-1119412

Inferred computationally, by protein orthology, from the curated rice pathway; names of forms and residue numbers follow that pathway's proteins.

Parent pathway: Cofactor biosyntheses

Steps:

Reaction 1: chlorophyllide a+phytyl-PP->chlorophyll a+diphosphate
chlorophyllide a + phytyl-PP -> chlorophyll a + PPi
Compartment: plastid stroma
Catalyst: Mp6g19830, chlorophyll synthetase activity (EC 2.5.1.62)
Where:
  phytyl-PP = (E)-3,7,11,15-tetramethylhexadec-2-en-1-yl diphosphate

Members (1): Mp6g19830